L-tyrosine biosynthesis in Mobiluncus holmesii ATCC 35242

Class: Amino-acid biosynthesis. Proteins placed by automatic annotation (unreviewed entries).

Sub-pathway: (4-hydroxyphenyl)pyruvate from prephenate (NAD(+) route)
Step 1 of 1: prephenate dehydrogenase (EC 1.3.1.12). Genes: HMPREF0576_0718 (E6M313)
  prephenate + NAD(+) = 3-(4-hydroxyphenyl)pyruvate + CO2 + NADH [RHEA:13869]
